Pathway: Valine, leucine and isoleucine degradation - Astur gentilis (Northern goshawk)
KEGG pathway agen00280
Organism: Astur gentilis (Northern goshawk) (Eukaryotes > Animals > Birds > Accipitriformes)
Genes are placed on KEGG's reference pathway by orthology. The organism may not use every step.
Only part of this genome's gene assignments is listed here.
Class: Metabolism > Amino acid metabolism

Propanoyl-CoA metabolism, propanoyl-CoA => succinyl-CoA (module M00741, complete in this genome)
1) Propanoyl-CoA => (S)-Methylmalonyl-CoA. ATP + Propanoyl-CoA + HCO3- <=> ADP + Orthophosphate + (S)-Methylmalonyl-CoA (R01859, EC 6.4.1.3). Catalysed by propionyl-CoA carboxylase alpha subunit: PCCA (126045260); propionyl-CoA carboxylase beta subunit: PCCB (126039718).
2) (S)-Methylmalonyl-CoA <=> (R)-Methylmalonyl-CoA. (R)-Methylmalonyl-CoA <=> (S)-Methylmalonyl-CoA (R02765, EC 5.1.99.1). Catalysed by methylmalonyl-CoA/ethylmalonyl-CoA epimerase: MCEE (126044087).
3) (R)-Methylmalonyl-CoA <=> Succinyl-CoA (R00833, EC 5.4.99.2). Catalysed by methylmalonyl-CoA mutase: MMUT (126046647).

Leucine degradation, leucine => acetoacetate + acetyl-CoA (module M00036, partly present)
1) L-Leucine <=> 4-Methyl-2-oxopentanoate. L-Leucine + 2-Oxoglutarate <=> 4-Methyl-2-oxopentanoate + L-Glutamate (R01090, EC 2.6.1.42). Catalysed by branched-chain amino acid aminotransferase: 126034867, BCAT1 (126048054).
2) 4-Methyl-2-oxopentanoate + Enzyme N6-(lipoyl)lysine => [Dihydrolipoyllysine-residue (2-methylpropanoyl)transferase] S-(3-methylbutanoyl)dihydrolipoyllysine. 4-Methyl-2-oxopentanoate + Thiamin diphosphate <=> 3-Methyl-1-hydroxybutyl-ThPP + CO2 (R07601, EC 1.2.4.4). Catalysed by 2-oxoisovalerate dehydrogenase E1 component subunit alpha: BCKDHA (126037483); 2-oxoisovalerate dehydrogenase E1 component subunit beta: BCKDHB (126046103). Then: 3-Methyl-1-hydroxybutyl-ThPP + Enzyme N6-(lipoyl)lysine <=> [Dihydrolipoyllysine-residue (2-methylpropanoyl)transferase] S-(3-methylbutanoyl)dihydrolipoyllysine + Thiamin diphosphate (R07602, EC 1.2.4.4). Catalysed by 2-oxoisovalerate dehydrogenase E1 component subunit alpha: BCKDHA; 2-oxoisovalerate dehydrogenase E1 component subunit beta: BCKDHB.
3) [Dihydrolipoyllysine-residue (2-methylpropanoyl)transferase] S-(3-methylbutanoyl)dihydrolipoyllysine => 3-Methylbutanoyl-CoA + Enzyme N6-(dihydrolipoyl)lysine. 3-Methylbutanoyl-CoA + Enzyme N6-(dihydrolipoyl)lysine <=> CoA + [Dihydrolipoyllysine-residue (2-methylpropanoyl)transferase] S-(3-methylbutanoyl)dihydrolipoyllysine (R04097, EC 2.3.1.168). Catalysed by 2-oxoisovalerate dehydrogenase E2 component (dihydrolipoyl transacylase): DBT (126042282).
4) Enzyme N6-(dihydrolipoyl)lysine => Enzyme N6-(lipoyl)lysine. Enzyme N6-(dihydrolipoyl)lysine + NAD+ <=> Enzyme N6-(lipoyl)lysine + NADH + H+ (R07618, EC 1.8.1.4). Catalysed by dihydrolipoyl dehydrogenase: DLD (126044340).
5) From the product of step 3: 3-Methylbutanoyl-CoA => 3-Methylcrotonyl-CoA. 3-Methylbutanoyl-CoA + FAD <=> 3-Methylcrotonyl-CoA + FADH2 (R04095, EC 1.3.8.4, 1.3.8.7). Catalysed by acyl-CoA dehydrogenase: ACADM (126042040); isovaleryl-CoA dehydrogenase: IVD (126047427).
6) 3-Methylcrotonyl-CoA => 3-Methylglutaconyl-CoA. ATP + 3-Methylcrotonyl-CoA + HCO3- <=> ADP + Orthophosphate + 3-Methylglutaconyl-CoA (R04138, EC 6.4.1.4). Catalysed by 3-methylcrotonyl-CoA carboxylase alpha subunit: MCCC1 (126039963); 3-methylcrotonyl-CoA carboxylase beta subunit: MCCC2 (126036299), 126042035.
7) 3-Methylglutaconyl-CoA <=> (S)-3-Hydroxy-3-methylglutaryl-CoA. Reaction R02085.
8) (S)-3-Hydroxy-3-methylglutaryl-CoA => Acetoacetate. (S)-3-Hydroxy-3-methylglutaryl-CoA <=> Acetyl-CoA + Acetoacetate (R01360, EC 4.1.3.4). Catalysed by hydroxymethylglutaryl-CoA lyase: HMGCLL1 (126046683), HMGCL (126047174).

Further reactions
- 3-Methyl-2-oxobutanoic acid + Thiamin diphosphate => 2-Methyl-1-hydroxypropyl-ThPP. 3-Methyl-2-oxobutanoic acid + Thiamin diphosphate <=> 2-Methyl-1-hydroxypropyl-ThPP + CO2 (R07599, EC 1.2.4.4). Catalysed by 2-oxoisovalerate dehydrogenase E1 component subunit alpha: BCKDHA; 2-oxoisovalerate dehydrogenase E1 component subunit beta: BCKDHB.
- 2-Methyl-1-hydroxypropyl-ThPP + Enzyme N6-(lipoyl)lysine <=> [Dihydrolipoyllysine-residue (2-methylpropanoyl)transferase] S-(2-methylpropanoyl)dihydrolipoyllysine + Thiamin diphosphate (R07600, EC 1.2.4.4). Catalysed by 2-oxoisovalerate dehydrogenase E1 component subunit alpha: BCKDHA; 2-oxoisovalerate dehydrogenase E1 component subunit beta: BCKDHB.
- (S)-3-Methyl-2-oxopentanoic acid + Thiamin diphosphate => 2-Methyl-1-hydroxybutyl-ThPP. (S)-3-Methyl-2-oxopentanoic acid + Thiamin diphosphate <=> 2-Methyl-1-hydroxybutyl-ThPP + CO2 (R07603, EC 1.2.4.4). Catalysed by 2-oxoisovalerate dehydrogenase E1 component subunit alpha: BCKDHA; 2-oxoisovalerate dehydrogenase E1 component subunit beta: BCKDHB.
- Enzyme N6-(lipoyl)lysine + 2-Methyl-1-hydroxybutyl-ThPP => [Dihydrolipoyllysine-residue (2-methylpropanoyl)transferase] S-(2-methylbutanoyl)dihydrolipoyllysine + Thiamin diphosphate. 2-Methyl-1-hydroxybutyl-ThPP + Enzyme N6-(lipoyl)lysine <=> [Dihydrolipoyllysine-residue (2-methylpropanoyl)transferase] S-(2-methylbutanoyl)dihydrolipoyllysine + Thiamin diphosphate (R07604, EC 1.2.4.4). Catalysed by 2-oxoisovalerate dehydrogenase E1 component subunit alpha: BCKDHA; 2-oxoisovalerate dehydrogenase E1 component subunit beta: BCKDHB.
- [Dihydrolipoyllysine-residue (2-methylpropanoyl)transferase] S-(2-methylbutanoyl)dihydrolipoyllysine => (S)-2-Methylbutanoyl-CoA + Enzyme N6-(dihydrolipoyl)lysine. (S)-2-Methylbutanoyl-CoA + Enzyme N6-(dihydrolipoyl)lysine <=> CoA + [Dihydrolipoyllysine-residue (2-methylpropanoyl)transferase] S-(2-methylbutanoyl)dihydrolipoyllysine (R03174, EC 2.3.1.168). Catalysed by 2-oxoisovalerate dehydrogenase E2 component (dihydrolipoyl transacylase): DBT.
- (S)-2-Methylbutanoyl-CoA => 2-Methylbut-2-enoyl-CoA. (S)-2-Methylbutanoyl-CoA + Acceptor <=> 2-Methylbut-2-enoyl-CoA + Reduced acceptor (R03172, EC 1.3.8.1, 1.3.8.5, 1.3.8.7). Catalysed by butyryl-CoA dehydrogenase: ACADS (126040479); acyl-CoA dehydrogenase: ACADM; short-chain 2-methylacyl-CoA dehydrogenase: ACADSB (126042459).
- 2-Methylbut-2-enoyl-CoA => (2S,3S)-3-Hydroxy-2-methylbutanoyl-CoA. (2S,3S)-3-Hydroxy-2-methylbutanoyl-CoA <=> 2-Methylbut-2-enoyl-CoA + H2O (R04204, EC 4.2.1.17). Catalysed by enoyl-CoA hydratase: ECHS1 (126043063); enoyl-CoA hydratase / 3-hydroxyacyl-CoA dehydrogenase / 3,2-trans-enoyl-CoA isomerase: EHHADH (126039798); enoyl-CoA hydratase / long-chain 3-hydroxyacyl-CoA dehydrogenase: HADHA (126046424).
- (2S,3S)-3-Hydroxy-2-methylbutanoyl-CoA <=> 2-Methylacetoacetyl-CoA. (2S,3S)-3-Hydroxy-2-methylbutanoyl-CoA + NAD+ <=> 2-Methylacetoacetyl-CoA + NADH + H+ (R04203, EC 1.1.1.178, 1.1.1.35). Catalysed by 3-hydroxyacyl-CoA dehydrogenase: HADH (126044964); enoyl-CoA hydratase / 3-hydroxyacyl-CoA dehydrogenase / 3,2-trans-enoyl-CoA isomerase: EHHADH; 3-hydroxyacyl-CoA dehydrogenase / 3-hydroxy-2-methylbutyryl-CoA dehydrogenase: HSD17B10 (126035190).
- 2-Methylacetoacetyl-CoA => Propanoyl-CoA + Acetyl-CoA. Propanoyl-CoA + Acetyl-CoA <=> CoA + 2-Methylacetoacetyl-CoA (R00927, EC 2.3.1.16). Catalysed by acetyl-CoA acyltransferase 2: ACAA2 (126035605); acetyl-CoA acyltransferase: HADHB (126046487); acetyl-CoA acyltransferase 1: ACAA1 (126037755).
- Acetyl-CoA <=> Acetoacetyl-CoA. 2 Acetyl-CoA <=> CoA + Acetoacetyl-CoA (R00238, EC 2.3.1.16, 2.3.1.9). Catalysed by acetyl-CoA C-acetyltransferase: ACAT2 (126039055), ACAT1 (126048470); acetyl-CoA acyltransferase 2: ACAA2; acetyl-CoA acyltransferase: HADHB; acetyl-CoA acyltransferase 1: ACAA1.
- Acetyl-CoA + Acetoacetyl-CoA => (S)-3-Hydroxy-3-methylglutaryl-CoA. (S)-3-Hydroxy-3-methylglutaryl-CoA + CoA <=> Acetyl-CoA + H2O + Acetoacetyl-CoA (R01978, EC 2.3.3.10). Catalysed by hydroxymethylglutaryl-CoA synthase: 126035286, HMGCS1 (126035640), HMGCS2 (126041711).
- [Dihydrolipoyllysine-residue (2-methylpropanoyl)transferase] S-(2-methylpropanoyl)dihydrolipoyllysine => 2-Methylpropanoyl-CoA + Enzyme N6-(dihydrolipoyl)lysine. 2-Methylpropanoyl-CoA + Enzyme N6-(dihydrolipoyl)lysine <=> CoA + [Dihydrolipoyllysine-residue (2-methylpropanoyl)transferase] S-(2-methylpropanoyl)dihydrolipoyllysine (R02662, EC 2.3.1.168). Catalysed by 2-oxoisovalerate dehydrogenase E2 component (dihydrolipoyl transacylase): DBT.
- 2-Methylpropanoyl-CoA => 2-Methylprop-2-enoyl-CoA. 2-Methylpropanoyl-CoA + Acceptor <=> 2-Methylprop-2-enoyl-CoA + Reduced acceptor (R02661, EC 1.3.8.1, 1.3.8.5, 1.3.8.7, 1.3.99.-). Catalysed by butyryl-CoA dehydrogenase: ACADS; acyl-CoA dehydrogenase: ACADM; short-chain 2-methylacyl-CoA dehydrogenase: ACADSB; isobutyryl-CoA dehydrogenase: ACAD8 (126038849).
- 2-Methylprop-2-enoyl-CoA => (S)-3-Hydroxyisobutyryl-CoA. 2-Methylprop-2-enoyl-CoA + H2O <=> (S)-3-Hydroxyisobutyryl-CoA (R04224, EC 4.2.1.17). Catalysed by enoyl-CoA hydratase: ECHS1; enoyl-CoA hydratase / 3-hydroxyacyl-CoA dehydrogenase / 3,2-trans-enoyl-CoA isomerase: EHHADH; enoyl-CoA hydratase / long-chain 3-hydroxyacyl-CoA dehydrogenase: HADHA.
- (S)-3-Hydroxyisobutyryl-CoA => (S)-3-Hydroxyisobutyrate. (S)-3-Hydroxyisobutyryl-CoA + H2O <=> CoA + (S)-3-Hydroxyisobutyrate (R05064, EC 3.1.2.4). Catalysed by 3-hydroxyisobutyryl-CoA hydrolase: HIBCH (126044811).
- (S)-3-Hydroxyisobutyrate <=> (S)-Methylmalonate semialdehyde. (S)-3-Hydroxyisobutyrate + NAD+ <=> (S)-Methylmalonate semialdehyde + NADH + H+ (R05066, EC 1.1.1.31). Catalysed by 3-hydroxyisobutyrate dehydrogenase: HIBADH (126038011).
- (S)-Methylmalonate semialdehyde => Methylmalonate. (S)-Methylmalonate semialdehyde + NAD+ + H2O <=> Methylmalonate + NADH + H+ (R03869, EC 1.2.1.3). Catalysed by aldehyde dehydrogenase (NAD+): ALDH16A1 (126034870), 126039297, ALDH2 (126040905); aldehyde dehydrogenase family 9 member A1: ALDH9A1 (126042168); aldehyde dehydrogenase family 7 member A1: ALDH7A1 (126035839).
- Methylmalonate => (R)-Methylmalonyl-CoA. Methylmalonate + CoA + ATP <=> (R)-Methylmalonyl-CoA + AMP + Diphosphate (R03383, EC 6.2.1.-). Catalysed by malonyl-CoA/methylmalonyl-CoA synthetase: ACSF3 (126041139).
- (S)-Methylmalonate semialdehyde => Methylmalonate. Methylmalonate + Hydrogen peroxide <=> (S)-Methylmalonate semialdehyde + Oxygen + H2O (R03871, EC 1.2.3.1). Catalysed by aldehyde oxidase: AOX1 (126041900), 126052242.
- 3-Methylcrotonyl-CoA <=> 3-Hydroxyisovaleryl-CoA. 3-Hydroxyisovaleryl-CoA <=> 3-Methylcrotonyl-CoA + H2O (R04137, EC 4.2.1.17). Catalysed by enoyl-CoA hydratase: ECHS1; enoyl-CoA hydratase / 3-hydroxyacyl-CoA dehydrogenase / 3,2-trans-enoyl-CoA isomerase: EHHADH; enoyl-CoA hydratase / long-chain 3-hydroxyacyl-CoA dehydrogenase: HADHA.
- Acetoacetate <=> Acetoacetyl-CoA. Succinyl-CoA + Acetoacetate <=> Succinate + Acetoacetyl-CoA (R00410, EC 2.8.3.5). Catalysed by 3-oxoacid CoA-transferase: OXCT1 (126035641).
- Acetoacetate => Acetoacetyl-CoA. ATP + Acetoacetate + CoA <=> AMP + Diphosphate + Acetoacetyl-CoA (R01357, EC 6.2.1.16). Catalysed by acetoacetyl-CoA synthetase: AACS (126041054).
- L-Valine <=> 3-Methyl-2-oxobutanoic acid. L-Valine + 2-Oxoglutarate <=> 3-Methyl-2-oxobutanoic acid + L-Glutamate (R01214, EC 2.6.1.42). Catalysed by branched-chain amino acid aminotransferase: 126034867, BCAT1.
- (R)-3-Amino-2-methylpropanoate <=> 2-Methyl-3-oxopropanoate. (R)-3-Amino-2-methylpropanoate + Pyruvate <=> 2-Methyl-3-oxopropanoate + L-Alanine (R02050, EC 2.6.1.40). Catalysed by alanine-glyoxylate transaminase / (R)-3-amino-2-methylpropionate-pyruvate transaminase: AGXT2 (126036528).
- 2-Methyl-3-oxopropanoate => Propanoyl-CoA. 2-Methyl-3-oxopropanoate + CoA + NAD+ <=> Propanoyl-CoA + CO2 + NADH + H+ (R00922, EC 1.2.1.27). Catalysed by malonate-semialdehyde dehydrogenase (acetylating) / methylmalonate-semialdehyde dehydrogenase: ALDH6A1 (126049284).
- L-Isoleucine => (S)-3-Methyl-2-oxopentanoic acid. L-Isoleucine + H2O + Oxygen <=> (S)-3-Methyl-2-oxopentanoic acid + Ammonia + Hydrogen peroxide (R02197, EC 1.4.3.2). Catalysed by L-amino-acid oxidase: IL4I1 (126034931).
- L-Isoleucine <=> (S)-3-Methyl-2-oxopentanoic acid. L-Isoleucine + 2-Oxoglutarate <=> (S)-3-Methyl-2-oxopentanoic acid + L-Glutamate (R02199, EC 2.6.1.42). Catalysed by branched-chain amino acid aminotransferase: 126034867, BCAT1.
- L-3-Aminoisobutanoate <=> (S)-Methylmalonate semialdehyde. L-3-Aminoisobutanoate + 2-Oxoglutarate <=> (S)-Methylmalonate semialdehyde + L-Glutamate (R04188, EC 2.6.1.22). Catalysed by 4-aminobutyrate aminotransferase / (S)-3-amino-2-methylpropionate transaminase: ABAT (126034152).

Modules complete in this genome
- Propanoyl-CoA metabolism, propanoyl-CoA => succinyl-CoA (M00741)
